Organism: Leptonychotes weddellii. Proteins placed by automatic annotation (unreviewed entries).

Member: sulfite oxidase (EC 1.8.3.1). Genes: SUOX (A0A2U3XBW0)
  sulfite + O2 + H2O = sulfate + H2O2 [RHEA:24600]

Pathway: sulfur metabolism (energy metabolism) in Leptonychotes weddellii.
